Organism: Melanocharis versteri. Proteins placed by automatic annotation (unreviewed entries).

Sub-pathway: (S)-lactate from pyruvate
Step 1 of 1: L-lactate dehydrogenase (EC 1.1.1.27). Genes: Ldha (MELVER_R02362, A0A7K7ZB14), Ldhb (MELVER_R04149, A0A7K7ZLY1)
  (S)-lactate + NAD(+) = pyruvate + NADH + H(+) [RHEA:23444]

Pathway: pyruvate fermentation to lactate (fermentation) in Melanocharis versteri.
